A KEGG organism pathway
Organism: Empedobacter stercoris (Prokaryotes > Bacteria > Bacteroidota > Empedobacter)
The steps and any description are KEGG's general ones. This genome's genes are matched to them by orthology.

## Reaction sequence 1 (genes listed for only part of it)
1. Pyruvate => (R)-2-Methylmalate. Reaction R07399. No gene is listed for this step.
2. (R)-2-Methylmalate <=> 2-Methylmaleate. (R)-2-Methylmalate <=> 2-Methylmaleate + H2O (R03896, EC 4.2.1.35). Catalysed by 3-isopropylmalate/(R)-2-methylmalate dehydratase large subunit: leuC (HNV03_00915); 3-isopropylmalate/(R)-2-methylmalate dehydratase small subunit: leuD (HNV03_00920).
3. 2-Methylmaleate <=> D-erythro-3-Methylmalate. 2-Methylmaleate + H2O <=> D-erythro-3-Methylmalate (R03898, EC 4.2.1.35). Catalysed by 3-isopropylmalate/(R)-2-methylmalate dehydratase large subunit: leuC; 3-isopropylmalate/(R)-2-methylmalate dehydratase small subunit: leuD.
4. D-erythro-3-Methylmalate <=> 2-Oxobutanoate. 2-Oxobutanoate + CO2 + NADH + H+ <=> D-erythro-3-Methylmalate + NAD+ (R00994, EC 1.1.1.85). Catalysed by 3-isopropylmalate dehydrogenase: leuB (HNV03_00925).

## Further reactions
  Itaconate <=> Itaconyl-CoA. ATP + Itaconate + CoA <=> ADP + Orthophosphate + Itaconyl-CoA (R02404, EC 6.2.1.5). Catalysed by succinyl-CoA synthetase alpha subunit: sucD (HNV03_02220); succinyl-CoA synthetase beta subunit: sucC (HNV03_00320).

This pathway is C5-Branched dibasic acid metabolism - Empedobacter stercoris.
KEGG pathway este00660
Class: Metabolism > Carbohydrate metabolism
